Bacterial invasion of epithelial cells - Alternaria dauci
KEGG pathway adac05100
Organism: Alternaria dauci (Eukaryotes > Fungi > Ascomycetes > Dothideomycetes)
Projected from a reference pathway through KEGG orthologs, so not all of it need apply to this organism.
Class: Human Diseases > Infectious disease: bacterial

Many pathogenic bacteria can invade phagocytic and non-phagocytic cells and colonize them intracellularly, then become disseminated to other cells. Invasive bacteria induce their own uptake by non-phagocytic host cells (e.g. epithelial cells) using two mechanisms referred to as zipper model and trigger model. Listeria, Staphylococcus, Streptococcus, and Yersinia are examples of bacteria that enter using the zipper model. These bacteria express proteins on their surfaces that interact with cellular receptors, initiating signalling cascades that result in close apposition of the cellular membrane around the entering bacteria. Shigella and Salmonella are the examples of bacteria entering cells using the trigger model. These bacteria use type III secretion systems to inject protein effectors that interact with the actin cytoskeleton.

[Interactions and regulation (reference wiring, genes placed by orthology)]
* ACET3X_005185 activates ACET3X_009326.
* ACET3X_009326 activates ACET3X_002374 group (ACET3X_002374, ACET3X_009939, ACET3X_003807, ACET3X_009204, ACET3X_008765, ACET3X_008339, ACET3X_006551).

[Genes]
* ACET3X_005581 (96085903): Ras-related C3 botulinum toxin substrate 1 [K04392]
* ACET3X_005185 (96085507): cell division control protein 42 [K04393]
* ACET3X_003871 (96084193): Ras homolog gene family, member A [K04513]
* ACET3X_008311 (96088633): clathrin heavy chain [K04646]
* ACET3X_003807 (96084129): actin related protein 2/3 complex, subunit 5 [K05754]
* ACET3X_009204 (96089526): actin related protein 2/3 complex, subunit 4 [K05755]
* ACET3X_008765 (96089087): actin related protein 2/3 complex, subunit 3 [K05756]
* ACET3X_008339 (96088661): actin related protein 2/3 complex, subunit 1A/1B [K05757]
* ACET3X_006551 (96086873): actin related protein 2/3 complex, subunit 2 [K05758]
* ACET3X_006749 (96087071): engulfment and cell motility protein 1 [K12366]
* ACET3X_009728 (96090050): mitotic spindle assembly checkpoint protein MAD2B [K13728]
* ACET3X_003785 (96084107): septin 3/9/12 [K16938]
* ACET3X_002374 (96082696): actin-related protein 2 [K17260]
* ACET3X_009939 (96090261): actin-related protein 3 [K18584]
* ACET3X_009326 (96089648): neural Wiskott-Aldrich syndrome protein [K23612]
